Pentose phosphate pathway in Bifidobacterium biavatii DSM 23969

Class: Carbohydrate degradation. Proteins placed by automatic annotation (unreviewed entries).

Sub-pathway: D-ribose 5-phosphate from D-ribulose 5-phosphate (non-oxidative stage)
Step 1 of 1: ribose-5-phosphate isomerase (EC 5.3.1.6). Genes: rpiA (BBIA_2499, A0A086ZL51)
  aldehydo-D-ribose 5-phosphate = D-ribulose 5-phosphate [RHEA:14657]

Sub-pathway: D-glyceraldehyde 3-phosphate and beta-D-fructose 6-phosphate from D-ribose 5-phosphate and D-xylulose 5-phosphate (non-oxidative stage)
Step 2 of 3: transaldolase (EC 2.2.1.2). Genes: tal (BBIA_1486, A0A086ZTE6)
  D-sedoheptulose 7-phosphate + D-glyceraldehyde 3-phosphate = D-erythrose 4-phosphate + beta-D-fructose 6-phosphate [RHEA:17053]

Sub-pathway: D-ribulose 5-phosphate from D-glucose 6-phosphate (oxidative stage)
Step 1 of 3: glucose-6-phosphate dehydrogenase (NADP(+)) (EC 1.1.1.49); glucose-6-phosphate dehydrogenase [NAD(P)(+)] (EC 1.1.1.363). Genes: zwf (BBIA_0766, A0A086ZXF4)
  D-glucose 6-phosphate + NADP(+) = 6-phospho-D-glucono-1,5-lactone + NADPH + H(+) [RHEA:15841]
Step 2 of 3: 6-phosphogluconolactonase (EC 3.1.1.31). Genes: pgl (BBIA_0768, A0A086ZXF6)
  6-phospho-D-glucono-1,5-lactone + H2O = 6-phospho-D-gluconate + H(+) [RHEA:12556]
Step 3 of 3: phosphogluconate dehydrogenase (NADP(+)-dependent, decarboxylating) (EC 1.1.1.44). Genes: BBIA_0770 (A0A086ZXF8)
  6-phospho-D-gluconate + NADP(+) = D-ribulose 5-phosphate + CO2 + NADPH [RHEA:10116]
